# Methane metabolism - Pseudomonas anuradhapurensis
KEGG pathway panh00680
Organism: Pseudomonas anuradhapurensis (Prokaryotes > Bacteria > other Gammaproteobacteria > Pseudomonas)
The steps and any description are KEGG's general ones. This genome's genes are matched to them by orthology.
Class: Metabolism > Energy metabolism

Methane is metabolized principally by methanotrophs and methanogens in the global carbon cycle. Methanotrophs consume methane as the only source of carbon, while methanogens produce methane as a metabolic byproduct. Methylotrophs, which are microorganisms that can obtain energy for growth by oxidizing one-carbon compounds, such as methanol and methane, are situated between methanotrophs and methanogens. Methanogens can obtain energy for growth by converting a limited number of substrates to methane under anaerobic conditions. Three types of methanogenic pathways are known: CO2 to methane, methanol to methane, and acetate to methane. Methanogens use 2-mercaptoethanesulfonate (CoM; coenzyme M) as the terminal methyl carrier in methanogenesis and have four enzymes for CoM biosynthesis. Coenzyme B-Coenzyme M heterodisulfide reductase (Hdr), requiring for the final reaction steps of methanogenic pathway, is divided into two types: cytoplasmic HdrABC in most methanogens and membrane-bound HdrED in Methanosarcina species. In methanotrophs and methyltrophs methane is oxidized to form formaldehyde, which is at the diverging point for further oxidation to CO2 for energy source and assimilation for biosynthesis. There are three pathways that convert formaldehyde to C2 or C3 compounds: serine pathway, ribulose monophosphate pathway, and xylulose monophosphate pathway. The first two pathways are found in prokaryotes and the third is found in yeast. As a special case of methylotrophs, various amines can be used as carbon sources in trimethylamine metabolism.

Serine biosynthesis, glycerate-3P => serine (module M00020, complete in this genome)
1. 3-Phospho-D-glycerate => 3-Phosphonooxypyruvate. 3-Phospho-D-glycerate + NAD+ <=> 3-Phosphonooxypyruvate + NADH + H+ (R01513, EC 1.1.1.95). Catalysed by D-3-phosphoglycerate dehydrogenase / 2-oxoglutarate reductase: serA (HU763_023320).
2. 3-Phosphonooxypyruvate => O-Phospho-L-serine. O-Phospho-L-serine + 2-Oxoglutarate <=> 3-Phosphonooxypyruvate + L-Glutamate (R04173, EC 2.6.1.52). Catalysed by phosphoserine aminotransferase: serC (HU763_007075).
3. O-Phospho-L-serine => L-Serine. O-Phospho-L-serine + H2O <=> L-Serine + Orthophosphate (R00582, EC 3.1.3.3). Catalysed by phosphoserine phosphatase: serB (HU763_021995).

Formaldehyde assimilation, serine pathway (module M00346, partly present)
1. Glycine => L-Serine. 5,10-Methylenetetrahydrofolate + Glycine + H2O <=> Tetrahydrofolate + L-Serine (R00945, EC 2.1.2.1). Catalysed by glycine hydroxymethyltransferase: HU763_001490, HU763_003530, HU763_022810.
2. L-Serine => Hydroxypyruvate. Reaction R00588. No gene is listed for this step.
3. Hydroxypyruvate => D-Glycerate. D-Glycerate + NAD+ <=> Hydroxypyruvate + NADH + H+ (R01388, EC 1.1.1.29). Catalysed by glycerate dehydrogenase: HU763_004060.
4. D-Glycerate => 2-Phospho-D-glycerate. D-Glycerate + ATP <=> 2-Phospho-D-glycerate + ADP (R08572, EC 2.7.1.165). Catalysed by glycerate 2-kinase: HU763_016715.
5. 2-Phospho-D-glycerate <=> Phosphoenolpyruvate. 2-Phospho-D-glycerate <=> Phosphoenolpyruvate + H2O (R00658, EC 4.2.1.11). Catalysed by enolase 1/2/3: eno (HU763_005930).
6. Phosphoenolpyruvate => Oxaloacetate. Orthophosphate + Oxaloacetate <=> H2O + Phosphoenolpyruvate + CO2 (R00345, EC 4.1.1.31). Catalysed by phosphoenolpyruvate carboxylase: ppc (HU763_005660).
7. Oxaloacetate => (S)-Malate. (S)-Malate + NAD+ <=> Oxaloacetate + NADH + H+ (R00342, EC 1.1.1.37). Catalysed by malate dehydrogenase: HU763_003465.
8. (S)-Malate => L-Malyl-CoA. Reaction R01256. No gene is listed for this step.
9. L-Malyl-CoA => Glyoxylate. Reaction R00473. No gene is listed for this step.
10. Glyoxylate => Glycine. Reaction R00588. No gene is listed for this step.

Formaldehyde assimilation, xylulose monophosphate pathway (module M00344, partly present)
1. Formaldehyde => Glycerone. Reaction R01440. No gene is listed for this step.
2. Glycerone => Glycerone phosphate. Reaction R01011. No gene is listed for this step.
3. Glycerone phosphate <=> D-Fructose 1,6-bisphosphate. D-Fructose 1,6-bisphosphate <=> Glycerone phosphate + D-Glyceraldehyde 3-phosphate (R01068, EC 4.1.2.13). Catalysed by fructose-bisphosphate aldolase, class II: fba (HU763_022225).
4. D-Fructose 1,6-bisphosphate => D-Fructose 6-phosphate. D-Fructose 1,6-bisphosphate + H2O <=> D-Fructose 6-phosphate + Orthophosphate (R00762, EC 3.1.3.11). Catalysed by fructose-1,6-bisphosphatase I: HU763_022645.

Further reactions
Acetyl phosphate <=> Acetyl-CoA. Acetyl-CoA + Orthophosphate <=> CoA + Acetyl phosphate (R00230, EC 2.3.1.8). Catalysed by phosphate acetyltransferase: pta (HU763_004105).
Acetate <=> Acetyl-CoA. ATP + Acetate + CoA <=> AMP + Diphosphate + Acetyl-CoA (R00235, EC 6.2.1.1). Catalysed by acetyl-CoA synthetase: HU763_009100, acs (HU763_017390), acs (HU763_021010).
(2R)-3-Sulfolactate => 3-Sulfopyruvate. (2R)-3-Sulfolactate + NAD+ <=> 3-Sulfopyruvate + NADH + H+ (R07136, EC 1.1.1.37). Catalysed by malate dehydrogenase: HU763_003465.
L-Serine => 5,10-Methylenetetrahydromethanopterin. L-Serine + 5,6,7,8-Tetrahydromethanopterin <=> 5,10-Methylenetetrahydromethanopterin + Glycine + H2O (R09099, EC 2.1.2.1). Catalysed by glycine hydroxymethyltransferase: HU763_001490, HU763_003530, HU763_022810.
2-Phospho-D-glycerate <=> 3-Phospho-D-glycerate (R01518, EC 5.4.2.12). Catalysed by 2,3-bisphosphoglycerate-independent phosphoglycerate mutase: gpmI (HU763_022725).
Formate => CO2. Formate + NAD+ <=> H+ + CO2 + NADH (R00519, EC 1.17.1.9). Catalysed by formate dehydrogenase major subunit: fdnG (HU763_002610), fdhF (HU763_008975); formate dehydrogenase iron-sulfur subunit: fdxH (HU763_002615), HU763_008970; formate dehydrogenase subunit delta: HU763_008980; formate dehydrogenase subunit gamma: HU763_002620, HU763_008965.
Pyruvate => Phosphoenolpyruvate. ATP + Pyruvate + H2O <=> AMP + Phosphoenolpyruvate + Orthophosphate (R00199, EC 2.7.9.2). Catalysed by pyruvate, water dikinase: ppsA (HU763_008395).
Methylamine => Formaldehyde. Methylamine + H2O + 2 Amicyanin <=> Formaldehyde + Ammonia + 2 Reduced amicyanin + 2 H+ (R00606, EC 1.4.9.1). Catalysed by quinohemoprotein amine dehydrogenase: peaA (HU763_013035).
Formaldehyde => Formate. Formaldehyde + NAD+ + H2O <=> Formate + NADH + H+ (R00604, EC 1.2.1.46). Catalysed by glutathione-independent formaldehyde dehydrogenase: fdhA (HU763_001520), HU763_014210.
S-(Hydroxymethyl)glutathione => S-Formylglutathione. S-(Hydroxymethyl)glutathione + NAD+ <=> S-Formylglutathione + NADH + H+ (R06983, EC 1.1.1.284). Catalysed by S-(hydroxymethyl)glutathione dehydrogenase / alcohol dehydrogenase: HU763_005950.
S-Formylglutathione => Formate. S-Formylglutathione + H2O <=> Formate + Glutathione (R00527, EC 3.1.2.12). Catalysed by S-formylglutathione hydrolase: fghA (HU763_005955).

Modules complete in this genome
Serine biosynthesis, glycerate-3P => serine (M00020)
